# Bradi5g08980 targets

Organism: Brachypodium distachyon
Source: PlantRegMap
Method: promoter motif matches that lie in conserved elements or pass the FunTFBS conservation filter

Targets with a functional binding site (FunTFBS) (1):
Bradi1g43787

Targets with a motif in a conserved element (22):
Bradi2g51070, Bradi1g65910, Bradi2g07586, Bradi1g54598, Bradi2g23017, Bradi1g66780, Bradi4g44490, Bradi5g01035, Bradi2g53470, Bradi5g11247, Bradi5g23437, Bradi3g34320, Bradi5g23450, Bradi2g55380, Bradi3g59045, Bradi4g08527, Bradi1g69520, Bradi2g35080, Bradi2g54880, Bradi2g51060, Bradi2g17493, Bradi1g00213
